Organism: Oropetium thomaeum
Source: OthomaeumCyc enzyme list, placed on PMN pathways by enzyme name (computationally predicted pathway/genome database)

Reactions in order:
1. H+ + sulfate + ATP => adenosine 5'-phosphosulfate + diphosphate (EC 2.7.7.4)
   enzyme: sulfate adenylyltransferase, encoded by Oropetium_20150105_07523, Oropetium_20150105_23829
2. adenosine 5'-phosphosulfate + ATP => H+ + 3'-phosphoadenylyl-sulfate + ADP (EC 2.7.1.25)
   enzyme: adenylyl-sulfate kinase, encoded by Oropetium_20150105_00424, Oropetium_20150105_25385, Oropetium_20150105_16608

Genes (5): Oropetium_20150105_07523, Oropetium_20150105_23829, Oropetium_20150105_00424, Oropetium_20150105_25385, Oropetium_20150105_16608

The pathway described above is: sulfate activation for sulfonation

Identifier: PWY-5340
Synonyms: sulfation pathway
Pathway class: Sulfur Compound Metabolism; Metabolite Activation
Evidence in the reference record: experimental

Summary (from the reference record of this pathway):
General Background The sulfonation of biological compounds (sulfoconjugation) is a fundamental metabolic process, in which a sulfate group is added to an oxygen moiety to form a sulfate ester bond. The sulfonation of biomolecules occurs widely and results in a dramatic change in the physicochemical property of the sulfonated compounds. Sulfonated macromolecules such as a glycosaminoglycan, heparin or a glucosinolate are involved in many important processes, such as cell adhesion, hemostasis, the viscoelastic properties of connective tissue, and plant defense mechanisms. The sulfonation of tyrosine residues has been established as a post-translational modification for many secretory and membrane proteins (see MONOMER-12487) and sulfated versions of lipids such as sphingolipids and galactoglycerolipids are found in the brain, peripheral nerves, and reproductive tissues of mammals. In addition, sulfoconjugation is important in the biotransformation of many low molecular weight compounds such as neurotransmitters and hormones, including catecholamines, iodothyronines, and steroids, and in the production of plant secondary metabolites, such as glucosinolates. Another role for sulfonation is the detoxification and removal of drugs and xenobiotics compounds [PMID 9668121]. About This Pathway In the course of sulfonation, inorganic sulfate must be activated prior to being transferred to an acceptor molecule [PMID 13851709]. In many organisms, including plants and mammals, 3'-phosphoadenylyl-sulfate (PAPS) is used as the universal sulfonate donor for all sulfotransferase reactions [PMID 13575436, 6107250]. The activation of inorganic sulfate to form PAPS is achieved by the concerted action of two enzymes. The first step is catalyzed by CPLX0-7428 (also known as ATP-sulfurylase) and involves the reaction of inorganic sulfate with ATP to form adenosine 5'-phosphosulfate (APS) and inorganic pyrophosphate (PPi). This enzyme has an unfavorable equilibrium (Keq ~ 10^-7 M) in the direction of APS formation, and it has been postulated that the reaction is driven by the hydrolysis of PPi by a ubiquitous inorganic pyrophosphatase [PMID 2821345]. In Escherichia coli K12 it was found that the enzymes couples the formation of APS to hydrolysis of GTP [PMID 8117661]. The second step is catalyzed by CPLX0-7428 and involves the reaction of APS with ATP to form PAPS and ADP. It should be mentioned that in plants most of the APS is used for biosynthesis of L-cysteine and L-methionine via the further reduction of APS to sulfide (see sulfate reduction II (assimilatory)). In mammals, however, all of the APS is converted to PAPS and used for sulfonation. In bacteria, fungi, yeast and plants the two enzymes are found as separate polypeptide chains. In mammals the enzymes are physically linked on a single bifunctional protein [PMID 8180221]. For an extensive list of sulfonation reactions using 3'-phosphoadenylyl-sulfate, please look at that compound's page.
